Cell wall organisation > pectin > rhamnogalacturonan I > biosynthesis > beta-1,4-galactosyltransferase
Anthoceros agrestis, MapMan bin assignment (PLAZA 5.0)

Identifier: 21.3.2.1.3
Parent bin: Cell wall organisation > pectin > rhamnogalacturonan I > biosynthesis

Genes assigned to this bin (14):
AagrBONN_evm.TU.Sc2ySwM_117.1522, AagrBONN_evm.TU.Sc2ySwM_117.212, AagrBONN_evm.TU.Sc2ySwM_117.238, AagrBONN_evm.TU.Sc2ySwM_117.250, AagrBONN_evm.TU.Sc2ySwM_117.252, AagrBONN_evm.TU.Sc2ySwM_117.3508, AagrBONN_evm.TU.Sc2ySwM_117.861, AagrBONN_evm.TU.Sc2ySwM_117.862, AagrBONN_evm.TU.Sc2ySwM_228.1717, AagrBONN_evm.TU.Sc2ySwM_228.1721, AagrBONN_evm.TU.Sc2ySwM_228.2843, AagrBONN_evm.TU.Sc2ySwM_228.3186, AagrBONN_evm.TU.Sc2ySwM_228.3880, AagrBONN_evm.TU.Sc2ySwM_228.617
